Organism: Pacificispira spongiicola. Proteins placed by automatic annotation (unreviewed entries).

Sub-pathway: L-serine from 3-phospho-D-glycerate
Step 1 of 3: phosphoglycerate dehydrogenase (EC 1.1.1.95); 2-oxoglutarate reductase (EC 1.1.1.399). Genes: HH303_00280 (A0A7Y0HDX1)
  (2R)-3-phosphoglycerate + NAD(+) = 3-phosphooxypyruvate + NADH + H(+) [RHEA:12641]
  (R)-2-hydroxyglutarate + NAD(+) = 2-oxoglutarate + NADH + H(+) [RHEA:49612]
Step 2 of 3: phosphoserine transaminase (EC 2.6.1.52). Genes: HH303_00275 (A0A7Y0HEF4)
  O-phospho-L-serine + 2-oxoglutarate = 3-phosphooxypyruvate + L-glutamate [RHEA:14329]
Step 3 of 3: phosphoserine phosphatase (EC 3.1.3.3). Genes: serB (HH303_09000, A0A7Y0HG73)
  O-phospho-L-serine + H2O = L-serine + phosphate [RHEA:21208]
  O-phospho-D-serine + H2O = D-serine + phosphate [RHEA:24873]

Pathway: L-serine biosynthesis (amino-acid biosynthesis) in Pacificispira spongiicola.
